Polyketide sugar unit biosynthesis - Limnobaculum zhutongyuii
KEGG pathway prag00523
Organism: Limnobaculum zhutongyuii (Prokaryotes > Bacteria > Enterobacteria > Limnobaculum)
Derived from the reference map by orthology, which does not show that the pathway is active here.
Class: Metabolism > Metabolism of terpenoids and polyketides

[dTDP-L-Rha biosynthesis, Glc-1P => dTDP-L-Rha (module M00793, complete in this genome)]
1. D-Glucose 1-phosphate => dTDP-glucose. dTTP + D-Glucose 1-phosphate <=> Diphosphate + dTDP-glucose (R02328, EC 2.7.7.24). Catalysed by glucose-1-phosphate thymidylyltransferase: rfbA (EKN56_00945).
2. dTDP-glucose => dTDP-4-oxo-6-deoxy-D-glucose. dTDP-glucose <=> dTDP-4-oxo-6-deoxy-D-glucose + H2O (R06513, EC 4.2.1.46). Catalysed by dTDP-glucose 4,6-dehydratase: rffG (EKN56_00940).
3. dTDP-4-oxo-6-deoxy-D-glucose <=> dTDP-4-dehydro-beta-L-rhamnose (R06514, EC 5.1.3.13). Catalysed by dTDP-4-dehydrorhamnose 3,5-epimerase: rfbC (EKN56_16960).
4. dTDP-4-dehydro-beta-L-rhamnose => dTDP-L-rhamnose. dTDP-L-rhamnose + NADP+ <=> dTDP-4-dehydro-beta-L-rhamnose + NADPH + H+ (R02777, EC 1.1.1.133). Catalysed by dTDP-4-dehydrorhamnose reductase: EKN56_16980.

[Modules complete in this genome]
- dTDP-L-Rha biosynthesis, Glc-1P => dTDP-L-Rha (M00793)
